Citrulline biosynthesis

Organism: Triticum timopheevii subsp. timopheevii
Source: Plant Reactome R-TTI-1119495; GO: L-citrulline biosynthetic process (GO:0019240)

Inferred computationally, by protein orthology, from the curated rice pathway; names of forms and residue numbers follow that pathway's proteins.

Part of: Amino acid biosynthesis

Steps, following the curated links (steps without a link are placed after those that make their inputs):

Step 1: Glutaminase
Equation: L-Gln + H2O → L-Glu + NH3
Location: cytosol
Catalysed by: glutaminase, glutaminase activity (EC 3.5.1.2)
Where:
  L-Gln = L-glutamine zwitterion
  L-Glu = L-glutamate(1-)
  glutaminase = any of Homologues of LOC_Os02g47850, Homologues of LOC_Os06g15420
  Homologues of LOC_Os02g47850 = any of Tritim_EIv0.3_1074200, Tritim_EIv0.3_0951980
  Homologues of LOC_Os06g15420 = any of Tritim_EIv0.3_0085380, Tritim_EIv0.3_0094840, Tritim_EIv0.3_0171550, Tritim_EIv0.3_0181860
Leads to: step 2

Step 2: glutamate 5-kinase
Equation: L-Glu + ATP → L-glutamate-5-phosphate + ADP
Location: cytosol
Catalysed by: Homologues of Glutamate 5-kinase/Glutamate-5-semialdehyde dehydrogenase (LOC_OS05G38150), glutamate 5-kinase activity (EC 2.7.2.11)
Where:
  L-glutamate-5-phosphate = L-gamma-glutamyl phosphate
  Homologues of Glutamate 5-kinase/Glutamate-5-semialdehyde dehydrogenase (LOC_OS05G38150) = any of Tritim_EIv0.3_0148390, Tritim_EIv0.3_0064710
Leads to: step 3

Step 3: glutamate-5-semialdehyde dehydrogenase
Equation: L-glutamate-5-phosphate + NADPH + H+ → L-Glu5S + Pi + NADP+
Location: cytosol
Catalysed by: Homologues of Glutamate 5-kinase/Glutamate-5-semialdehyde dehydrogenase (LOC_OS05G38150), glutamate-5-semialdehyde dehydrogenase (NADP+) activity (EC 1.2.1.41)
Where:
  L-Glu5S = L-glutamic 5-semialdehyde zwitterion
Leads to: step 5
Leads on, in another pathway, to: ornithine aminotransferase (in Proline biosynthesis V (from arginine))

Step 4: arginase
Equation: L-Arg + H2O → L-Orn + Urea
Location: cytosol
Catalysed by: Homologues of arginase (LOC_Os04g01590), arginase activity (EC 3.5.3.1)
Where:
  L-Arg = L-argininium(1+)
  L-Orn = L-ornithinium(1+)
  Homologues of arginase (LOC_Os04g01590) = any of Tritim_EIv0.3_0194770, Tritim_EIv0.3_0324960
Leads to: step 5, step 6
Leads on, in another pathway, to: ornithine carbamoyltransferase (in Proline biosynthesis V (from arginine)); ornithine aminotransferase (in Proline biosynthesis V (from arginine)); Conversion of L-Ornithine to L-citrulline (in Arginine biosynthesis)

Step 5: ornithine aminotransferase (L-glutamate-5-semialdehyde to L-ornithine)
Equation: L-Glu + L-Glu5S → L-Orn + 2OG
Location: cytosol
Where:
  2OG = 2-oxoglutarate(2-)
Follows, from another pathway: ornithine carbamoyltransferase (in Proline biosynthesis V (from arginine))

Step 6: ornithine carbamoyltransferase (L-ornithine to L-citrulline)
Equation: L-Orn + CAP → L-Cit + Pi
Location: cytosol
Where:
  CAP = carbamoyl phosphate(2-)
  L-Cit = L-citrulline zwitterion
Follows, from another pathway: Synthesis of L-Ornithine catalyzed by acetyltransferase (in Arginine biosynthesis); Synthesis of L-Ornithine catalyzed by deacetylase (in Arginine biosynthesis); ornithine aminotransferase (in Proline biosynthesis V (from arginine))

Step 7: Proline dehydrogenase
Equation: FAD + L-Pro → FADH2 + 1PYR-5COOH
Location: mitochondrial matrix
Catalysed by: Homologues of Proline dehydrogenase, proline dehydrogenase activity (EC 1.5.5.2)
Where:
  L-Pro = L-proline zwitterion
  1PYR-5COOH = (S)-1-pyrroline-5-carboxylate
  Homologues of Proline dehydrogenase = any of Tritim_EIv0.3_0134520, Tritim_EIv0.3_0050030
Leads on, in another pathway, to: 1-pyrroline-5-carboxylate dehydrogenase (in Proline degradation)

Participating genes (12): Tritim_EIv0.3_0050030, Tritim_EIv0.3_0064710, Tritim_EIv0.3_0085380, Tritim_EIv0.3_0094840, Tritim_EIv0.3_0134520, Tritim_EIv0.3_0148390, Tritim_EIv0.3_0171550, Tritim_EIv0.3_0181860, Tritim_EIv0.3_0194770, Tritim_EIv0.3_0324960, Tritim_EIv0.3_0951980, Tritim_EIv0.3_1074200